Thymidylate biosynthesis in Thioploca ingrica

Genome GCA_000828835.1 (Gammaproteobacteria); 4 of 7 orthologous groups present.

- NrdD, Anaerobic ribonucleoside-triphosphate reductase (COG1328; EC 1.1.98.6): THII_2682 (BAP56979.1, 765 aa)
  a ribonucleoside 5'-triphosphate + formate + H(+) = a 2'-deoxyribonucleoside 5'-triphosphate + CO2 + H2O
- Dcd, dCTP deaminase (COG0717; EC 3.5.4.13): THII_0870 (BAP55167.1, 218 aa), THII_3527 (BAP57824.1, 177 aa)
  dCTP + H2O + H(+) = dUTP + NH4(+)
- Dut, dUTP pyrophosphatase (dUTPase) (COG0756; EC 3.6.1.23): THII_2751 (BAP57048.1, 149 aa)
  dUTP + H2O = dUMP + diphosphate + H(+)
- ThyA, Thymidylate synthase (COG0207; EC 2.1.1.45): THII_0723 (BAP55020.1, 264 aa)
  dUMP + (6R)-5,10-methylene-5,6,7,8-tetrahydrofolate = 7,8-dihydrofolate + dTMP
Not found in this genome: Dut2 (COG4508), ThyX (COG1351), Tmk (COG0125)
